Target: Ralgps1
Organism: Mus musculus (translated from human by orthology)
Evidence: text mining, prediction, high-throughput screens or automatic expansion of pathway diagrams; not curated as such by hand
Identifier: A2AR50
Protein name: Ras-specific guanine nucleotide-releasing factor RalGPS1

Text-mined or predicted regulation:
- Runx1 regulates transcription of Ralgps1 [PAZAR, DoRothEA confidence D; PMID 20019798]
- Transcription factors without a cited paper, each regulates transcription of Ralgps1: Adnp, Batf, Bhlhe40, Cbx2, Creb3, Ebf1, Fosl1, Gabpa, Gata6, Grhl2, Hif1a, Hinfp, Irf4, Jun, Junb, Jund, Klf4, Mafb, Maff, Mafg, Max, Meis2, Myc, Myod1, Nfe2l2, Nfic, Nfya, Pbx2, Pdx1, Rela, Runx2, Smad1, Sp1, Tbx21, Tcf12, Terf1, Tp63, Znf143, Znf750 [ReMap, DoRothEA confidence D]; Cebpa, E2f1, E2f4, Egr1, Esr1, Ets1, Foxa1, Foxp1, Gata2, Gata3, Mitf, Sox2, Spi1, Stat1 [PAZAR, DoRothEA confidence D]; Ctcf, Fos, Hnf4a, Tfap2c, Znf263 [PAZAR, ReMap, DoRothEA confidence B]